Pentose phosphate pathway in Aequorivita sublithincola DSM 14238
Subsystem of EMBL GEMs Aequorivita sublithincola DSM 14238, a genome-scale metabolic model of Aequorivita sublithincola DSM 14238. It holds 8 reactions and 7 genes.
The model file names no subsystems; reactions are grouped by the subsystem or pathway that their identifiers have in BiGG, VMH, KEGG or MetaCyc, so a group may be only a fragment of its pathway.

1. Glucose 6 phosphate isomerase, EC 5.3.1.9
   D-Glucose 6-phosphate <-> Beta D glucose 6 phosphate  (cytosol)

2. Ribose-5-phosphate isomerase, EC 5.3.1.6
   Alpha-D-Ribose 5-phosphate <-> D-Ribulose 5-phosphate  (cytosol)
   Genes: WP_014781993.1

3. Ribulose 5-phosphate 3-epimerase, EC 5.1.3.1
   D-Ribulose 5-phosphate <-> D-Xylulose 5-phosphate  (cytosol)
   Genes: WP_014781310.1

4. Transketolase, EC 2.2.1.1
   Alpha-D-Ribose 5-phosphate + D-Xylulose 5-phosphate <-> Glyceraldehyde 3-phosphate + Sedoheptulose 7-phosphate  (cytosol)
   Genes: WP_014781060.1 and WP_014781061.1

5. Transaldolase, EC 2.2.1.2
   Glyceraldehyde 3-phosphate + Sedoheptulose 7-phosphate <-> D-Erythrose 4-phosphate + D-Fructose 6-phosphate  (cytosol)
   Genes: WP_014783177.1

6. Sedoheptulose 1,7-bisphosphate D-glyceraldehyde-3-phosphate-lyase, EC 4.1.2.13
   Sedoheptulose 1,7-bisphosphate <-> Dihydroxyacetone phosphate + D-Erythrose 4-phosphate  (cytosol)
   Genes: WP_014781298.1

7. Transketolase, EC 2.2.1.1
   D-Erythrose 4-phosphate + D-Xylulose 5-phosphate <-> D-Fructose 6-phosphate + Glyceraldehyde 3-phosphate  (cytosol)
   Genes: WP_014781060.1 and WP_014781061.1

8. Phosphofructokinase (s7p), EC 2.7.1.11
   ATP + Sedoheptulose 7-phosphate -> ADP + H+ + Sedoheptulose 1,7-bisphosphate  (cytosol)
   Genes: WP_014783246.1

Genes: WP_014781298.1, WP_014783246.1, WP_014781310.1, WP_014781993.1, WP_014783177.1, WP_014781060.1, WP_014781061.1